Polypeptide chain elongation in Falsibacillus pallidus

Class: Protein biosynthesis. Proteins placed by automatic annotation (unreviewed entries).

Other members. Genes: efp (DFR59_10928, A0A370GGZ4)
